Osmoregulated periplasmic glucan (OPG) biosynthesis in Salipiger marinus

Class: Glycan metabolism. Proteins placed by automatic annotation (unreviewed entries).

Other members. Genes: SAMN04487993_1003134 (A0A1G8JNB7), SAMN04487993_1004211 (A0A1G8KER6)
